MapMan bin: External stimuli response > light > red/far red light > substrate adaptor of phytochrome signalling SCF ubiquitin ligase (AFR)
Species: Lolium perenne
Database: MapMan bin assignment (PLAZA 5.0)
Identifier: 26.1.1.5
Parent bin: External stimuli response > light > red/far red light

Genes assigned to this bin (1):
- V3.Lp_chr2_0G11926
